L-lysine biosynthesis via DAP pathway in Gracilibacillus salitolerans

Class: Amino-acid biosynthesis. Proteins placed by automatic annotation (unreviewed entries).

Sub-pathway: (S)-tetrahydrodipicolinate from L-aspartate
Step 1 of 4: aspartate kinase (EC 2.7.2.4). Genes: GI584_12880 (A0A5Q2TJL9), dapG (GI584_11335, A0A5Q2TN60)
  L-aspartate + ATP = 4-phospho-L-aspartate + ADP [RHEA:23776]
Step 2 of 4: aspartate-semialdehyde dehydrogenase (EC 1.2.1.11). Genes: asd (GI584_11330, A0A5Q2TKH9)
  L-aspartate 4-semialdehyde + phosphate + NADP(+) = 4-phospho-L-aspartate + NADPH + H(+) [RHEA:24284]
Step 3 of 4: 4-hydroxy-tetrahydrodipicolinate synthase (EC 4.3.3.7). Genes: dapA (GI584_05525, A0A5Q2TFD8), dapA (GI584_05500, A0A5Q2TFV9), dapA (GI584_11340, A0A5Q2TI82), dapA (GI584_11920, A0A5Q2TW21)
  L-aspartate 4-semialdehyde + pyruvate = (2S,4S)-4-hydroxy-2,3,4,5-tetrahydrodipicolinate + H2O + H(+) [RHEA:34171]
Step 4 of 4: 4-hydroxy-tetrahydrodipicolinate reductase (EC 1.17.1.8). Genes: dapB (GI584_12355, A0A5Q2TJC0)
  (S)-2,3,4,5-tetrahydrodipicolinate + NADP(+) + H2O = (2S,4S)-4-hydroxy-2,3,4,5-tetrahydrodipicolinate + NADPH + H(+) [RHEA:35331]
  (S)-2,3,4,5-tetrahydrodipicolinate + NAD(+) + H2O = (2S,4S)-4-hydroxy-2,3,4,5-tetrahydrodipicolinate + NADH + H(+) [RHEA:35323]

Sub-pathway: LL-2,6-diaminopimelate from (S)-tetrahydrodipicolinate (acetylase route)
Step 1 of 3: tetrahydrodipicolinate N-acetyltransferase (EC 2.3.1.89). Genes: dapD (GI584_10165, A0A5Q2TI43)
  (S)-2,3,4,5-tetrahydrodipicolinate + acetyl-CoA + H2O = L-2-acetamido-6-oxoheptanedioate + CoA [RHEA:13085]
Step 3 of 3: N-acetyldiaminopimelate deacetylase (EC 3.5.1.47). Genes: GI584_10170 (A0A5Q2THZ9)
  N-acetyl-(2S,6S)-2,6-diaminopimelate + H2O = (2S,6S)-2,6-diaminopimelate + acetate [RHEA:20405]

Sub-pathway: DL-2,6-diaminopimelate from LL-2,6-diaminopimelate
Step 1 of 1: diaminopimelate epimerase (EC 5.1.1.7). Genes: dapF (GI584_09465, A0A5Q2THB9)
  (2S,6S)-2,6-diaminopimelate = meso-2,6-diaminopimelate [RHEA:15393]

Sub-pathway: L-lysine from DL-2,6-diaminopimelate
Step 1 of 1: diaminopimelate decarboxylase (EC 4.1.1.20). Genes: lysA (GI584_12695, A0A5Q2TLU0)
  meso-2,6-diaminopimelate + H(+) = L-lysine + CO2 [RHEA:15101]
